A KEGG organism pathway
Organism: Rickettsia conorii (Prokaryotes > Bacteria > Alphaproteobacteria > Rickettsia)
Genes are placed on KEGG's reference pathway by orthology. The organism may not use every step.

## Genes
mutS (RC0401): DNA mismatch repair protein MutS [K03555]
mutL (RC1361): DNA mismatch repair protein MutL [K03572]
uvrD (RC0624): DNA helicase II [K03657; EC 5.6.2.4]
xseA (RC1026): exodeoxyribonuclease large subunit [K03601; EC 3.1.11.6]
xseB (RC0475): exodeoxyribonuclease small subunit [K03602; EC 3.1.11.6]
recJ (RC0761): single-stranded-DNA-specific exonuclease RecJ [K07462; EC 3.1.-.-]
ssb (RC1295): single-strand binding protein [K03111]
dnaE (RC1211): DNA polymerase III alpha chain [K02337; EC 2.7.7.7]
dnaN (RC0583): DNA polymerase III beta chain [K02338; EC 2.7.7.7]
dnaX (RC1336): DNA polymerase III gamma and tau chains [K02343; EC 2.7.7.7]
RC0238: unknown [K02340; EC 2.7.7.7]
holB (RC0213): DNA polymerase III delta subunit [K02341; EC 2.7.7.7]
dnaQ (RC1112): DNA polymerase III epsilon chain [K02342; EC 2.7.7.7]
RC1346: unknown [K02339; EC 2.7.7.7]
lig (RC1096): DNA ligase [K01972; EC 6.5.1.2]
RC0690: DNA adenine methyltransferases (MboA)-like protein [K06223; EC 2.1.1.72]

Name of this pathway: Mismatch repair - Rickettsia conorii
KEGG pathway rco03430
Class: Genetic Information Processing > Replication and repair

DNA mismatch repair (MMR) is a highly conserved biological pathway that plays a key role in maintaining genomic stability. MMR corrects DNA mismatches generated during DNA replication, thereby preventing mutations from becoming permanent in dividing cells. MMR also suppresses homologous recombination and was recently shown to play a role in DNA damage signaling. Defects in MMR are associated with genome-wide instability, predisposition to certain types of cancer including HNPCC, resistance to certain chemotherapeutic agents, and abnormalities in meiosis and sterility in mammalian systems. The Escherichia coli MMR pathway has been extensively studied and is well characterized. In E. coli, the mismatch-activated MutS-MutL-ATP complex licenses MutH to incise the nearest unmethylated GATC sequence. UvrD and an exonuclease generate a gap. This gap is filled by pol III and DNA ligase. The GATC sites are then methylated by Dam. Several human MMR proteins have been identified based on their homology to E. coli MMR proteins. These include human homologs of MutS and MutL. Although E. coli MutS and MutL proteins are homodimers, human MutS and MutL homologs are heterodimers. The role of hemimethylated dGATC sites as a signal for strand discrimination is not conserved from E. coli to human. Human MMR is presumed to be nick-directed in vivo, and is thought to discriminate daughter and template strands using a strand-specific nick.
